One subsystem of Hypericibacter-adhaerens (paromita98/RECONSTRUCTION-OF-GENOME-SCALE-METABOLIC-MODEL), a genome-scale metabolic model of Hypericibacter adhaerens: 17 reactions and 2 genes.

reaction | equation | compartment | EC | gene rule | PMID
NAD+ phosphohydrolase | H2O + NAD -> 2 H+ + AMP + Nicotinamide ribonucleotide | cytosol | 3.6.1.9, 3.6.1.19 | NZ_CP042582_1_4127398_4126841 or NZ_CP042582_1_5857765_5857316 | -
Nicotinamide ribonucleotide phosphohydrolase | H2O + Nicotinamide ribonucleotide -> Phosphate + N-Ribosylnicotinamide | cytosol | 3.1.3.5 | - | -
Adenosine 5'-monophosphate phosphohydrolase | H2O + AMP -> Phosphate + Adenosine | cytosol | 3.1.3.5 | - | -
Cytidine-5'-monophosphate phosphohydrolase | H2O + CMP -> Phosphate + Cytidine | cytosol | 3.1.3.5 | - | -
Uridine 5'-monophosphate phosphohydrolase | H2O + UMP -> Phosphate + Uridine | cytosol | 3.1.3.5 | - | -
Inosine 5'-monophosphate phosphohydrolase | H2O + IMP -> Phosphate + Inosine | cytosol | 3.1.3.5 | - | -
Guanosine 5'-monophosphate phosphohydrolase | H2O + GMP -> Phosphate + Guanosine | cytosol | 3.1.3.5 | - | -
Thymidylate 5'-phosphohydrolase | H2O + dTMP -> Phosphate + Thymidine | cytosol | 3.1.3.5 | - | -
2'-Deoxycytidine 5'-monophosphate phosphohydrolase | H2O + dCMP -> Phosphate + Deoxycytidine | cytosol | 3.1.3.5 | - | -
2'-Deoxyguanosine 5'-monophosphate phosphohydrolase | H2O + dGMP -> Phosphate + Deoxyguanosine | cytosol | 3.1.3.5 | - | -
2'-Deoxyadenosine 5'-monophosphate phosphohydrolase | H2O + dAMP -> Phosphate + Deoxyadenosine | cytosol | 3.1.3.5 | - | -
2'-Deoxyuridine 5'-monophosphate phosphohydrolase | H2O + dUMP -> Phosphate + Deoxyuridine | cytosol | 3.1.3.5 | - | -
Xanthosine 5'-phosphate phosphohydrolase | H2O + XMP -> Phosphate + Xanthosine | cytosol | 3.1.3.5 | - | -
Deamino-NAD+ nucleotidohydrolase | H2O + Deamido-NAD -> 2 H+ + AMP + Nicotinate ribonucleotide | cytosol | 3.6.1.9, 3.6.1.19 | NZ_CP042582_1_4127398_4126841 or NZ_CP042582_1_5857765_5857316 | -
Nicotinate D-ribonucleotide phosphohydrolase | H2O + Nicotinate ribonucleotide -> Phosphate + Nicotinate D-ribonucleoside | cytosol | 3.1.3.5 | - | -
5'-ribonucleotide phosphohydrolase | H2O + 5'-Ribonucleotide -> Phosphate + H+ + Ribonucleoside | cytosol | 3.1.3.5 | - | -
5'-nucleotidase (dIMP) | H2O + dIMP -> Phosphate + Deoxyinosine | cytosol | 3.1.3.5 | - | -

Subsystem: NAD salvage pathway III (to nicotinamide riboside)